Peptidoglycan biosynthesis in Psychrobacillus soli

Class: Cell wall biogenesis. Proteins placed by automatic annotation (unreviewed entries).

Member: D-alanine--D-alanine ligase (EC 6.3.2.4). Genes: ddl (FG383_18575, A0A544SNL4)
  2 D-alanine + ATP = D-alanyl-D-alanine + ADP + phosphate + H(+) [RHEA:11224]
Member: UDP-N-acetylmuramate dehydrogenase (EC 1.3.1.98). Genes: murB (FG383_18015, A0A544SPZ9)
  UDP-N-acetyl-alpha-D-muramate + NADP(+) = UDP-N-acetyl-3-O-(1-carboxyvinyl)-alpha-D-glucosamine + NADPH + H(+) [RHEA:12248]
Member: glutamate racemase (EC 5.1.1.3). Genes: racE (FG383_07670, A0A544TFC7)
  L-glutamate = D-glutamate [RHEA:12813]
Member: UDP-N-acetylmuramoyl-L-alanine--D-glutamate ligase (EC 6.3.2.9). Genes: murD (FG383_17075, A0A544SSL0)
  UDP-N-acetyl-alpha-D-muramoyl-L-alanine + D-glutamate + ATP = UDP-N-acetyl-alpha-D-muramoyl-L-alanyl-D-glutamate + ADP + phosphate + H(+) [RHEA:16429]
Member: UDP-N-acetylglucosamine 1-carboxyvinyltransferase (EC 2.5.1.7). Genes: murA (FG383_02770, A0A544TKX4), murA (FG383_02905, A0A544TKY2)
  phosphoenolpyruvate + UDP-N-acetyl-alpha-D-glucosamine = UDP-N-acetyl-3-O-(1-carboxyvinyl)-alpha-D-glucosamine + phosphate [RHEA:18681]
Member: UDP-N-acetylmuramate--L-alanine ligase (EC 6.3.2.8). Genes: murC (FG383_15640, A0A544SWU9)
  UDP-N-acetyl-alpha-D-muramate + L-alanine + ATP = UDP-N-acetyl-alpha-D-muramoyl-L-alanine + ADP + phosphate + H(+) [RHEA:23372]
Member: UDP-N-acetylmuramoyl-tripeptide--D-alanyl-D-alanine ligase (EC 6.3.2.10). Genes: murF (FG383_18580, A0A544SNQ5)
  D-alanyl-D-alanine + UDP-N-acetyl-alpha-D-muramoyl-L-alanyl-gamma-D-glutamyl-meso-2,6-diaminopimelate + ATP = UDP-N-acetyl-alpha-D-muramoyl-L-alanyl-gamma-D-glutamyl-meso-2,6-diaminopimeloyl-D-alanyl-D-alanine + ADP + phosphate + H(+) [RHEA:28374]
Member: phospho-N-acetylmuramoyl-pentapeptide-transferase (EC 2.7.8.13). Genes: mraY (FG383_17070, A0A544SSJ1)
  UDP-N-acetyl-alpha-D-muramoyl-L-alanyl-gamma-D-glutamyl-meso-2,6-diaminopimeloyl-D-alanyl-D-alanine + di-trans,octa-cis-undecaprenyl phosphate = di-trans,octa-cis-undecaprenyl diphospho-N-acetyl-alpha-D-muramoyl-L-alanyl-D-glutamyl-meso-2,6-diaminopimeloyl-D-alanyl-D-alanine + UMP [RHEA:28386]
Member: undecaprenyldiphospho-muramoylpentapeptide beta-N-acetylglucosaminyltransferase (EC 2.4.1.227). Genes: murG (FG383_19595, A0A544SK09)
  di-trans,octa-cis-undecaprenyl diphospho-N-acetyl-alpha-D-muramoyl-L-alanyl-D-glutamyl-meso-2,6-diaminopimeloyl-D-alanyl-D-alanine + UDP-N-acetyl-alpha-D-glucosamine = di-trans,octa-cis-undecaprenyl diphospho-[N-acetyl-alpha-D-glucosaminyl-(1->4)]-N-acetyl-alpha-D-muramoyl-L-alanyl-D-glutamyl-meso-2,6-diaminopimeloyl-D-alanyl-D-alanine + UDP + H(+) [RHEA:31227]
Other members. Genes: FG383_19800 (A0A544SIU8), FG383_18400 (A0A544SPD9), FG383_17065 (A0A544SSI7), FG383_17060 (A0A544SSI8), FG383_11975 (A0A544T9H2), FG383_01680 (A0A544TMG0)
